LPS core biosynthesis in Limnoglobus roseus

Class: Bacterial outer membrane biogenesis. Proteins placed by automatic annotation (unreviewed entries).

Member: lipid IVA 3-deoxy-D-manno-octulosonic acid transferase (EC 2.4.99.12). Genes: PX52LOC_02723 (A0A5C1AC64)
  lipid IVA (E. coli) + CMP-3-deoxy-beta-D-manno-octulosonate = alpha-Kdo-(2->6)-lipid IVA (E. coli) + CMP + H(+) [RHEA:28066]
